Organism: Cryomyces minteri. Proteins placed by automatic annotation (unreviewed entries).

Sub-pathway: L-threonine from L-aspartate
Step 2 of 5: aspartate-semialdehyde dehydrogenase (EC 1.2.1.11). Genes: B0A49_04188 (A0A4U0XA78), B0A49_00442 (A0A4V5NI98)
  L-aspartate 4-semialdehyde + phosphate + NADP(+) = 4-phospho-L-aspartate + NADPH + H(+) [RHEA:24284]
Step 3 of 5: homoserine dehydrogenase (EC 1.1.1.3). Genes: B0A49_07365 (A0A4U0WPH1), B0A49_03104 (A0A4U0XLJ8)
  L-homoserine + NADP(+) = L-aspartate 4-semialdehyde + NADPH + H(+) [RHEA:15761]
Step 4 of 5: homoserine kinase (EC 2.7.1.39). Genes: B0A49_04103 (A0A4U0XDM3)
  L-homoserine + ATP = O-phospho-L-homoserine + ADP + H(+) [RHEA:13985]

Not placed at a step:
Other members. Genes: B0A49_08082 (A0A4U0WYF3), B0A49_09516 (A0A4U0X0N4)

Pathway: L-threonine biosynthesis (amino-acid biosynthesis) in Cryomyces minteri.
